Pathway: Glycine, serine and threonine metabolism - Saccharolobus islandicus REY15A
KEGG pathway sir00260
Organism: Saccharolobus islandicus REY15A (Prokaryotes > Archaea > Thermoproteota > Saccharolobus)
Genes are placed on KEGG's reference pathway by orthology. The organism may not use every step.
Class: Metabolism > Amino acid metabolism

Threonine biosynthesis, aspartate => homoserine => threonine (module M00018, complete in this genome)
(1) L-Aspartate => 4-Phospho-L-aspartate. ATP + L-Aspartate <=> ADP + 4-Phospho-L-aspartate (R00480, EC 2.7.2.4). Catalysed by aspartate kinase: SiRe_1204.
(2) 4-Phospho-L-aspartate => L-Aspartate 4-semialdehyde. L-Aspartate 4-semialdehyde + Orthophosphate + NADP+ <=> 4-Phospho-L-aspartate + NADPH + H+ (R02291, EC 1.2.1.11). Catalysed by aspartate-semialdehyde dehydrogenase: SiRe_1205.
(3) L-Aspartate 4-semialdehyde <=> L-Homoserine. L-Homoserine + NAD+ <=> L-Aspartate 4-semialdehyde + NADH + H+ (R01773, EC 1.1.1.3). Catalysed by homoserine dehydrogenase: SiRe_1356. Alternatively: L-Homoserine + NADP+ <=> L-Aspartate 4-semialdehyde + NADPH + H+ (R01775, EC 1.1.1.3). Catalysed by homoserine dehydrogenase: SiRe_1356.
(4) L-Homoserine => O-Phospho-L-homoserine. ATP + L-Homoserine <=> ADP + O-Phospho-L-homoserine (R01771, EC 2.7.1.39). Catalysed by homoserine kinase: SiRe_0164.
(5) O-Phospho-L-homoserine => L-Threonine. O-Phospho-L-homoserine + H2O <=> L-Threonine + Orthophosphate (R01466, EC 4.2.3.1). Catalysed by threonine synthase: SiRe_1203, SiRe_1512.

Glycine cleavage system (module M00621, complete in this genome)
(1) Glycine + Lipoylprotein <=> [Protein]-S8-aminomethyldihydrolipoyllysine + CO2 (R03425, EC 1.4.4.2). Catalysed by glycine cleavage system P protein (glycine dehydrogenase) subunit 1: SiRe_1166; glycine cleavage system P protein (glycine dehydrogenase) subunit 2: SiRe_1167.
(2) [Protein]-S8-aminomethyldihydrolipoyllysine + Tetrahydrofolate <=> Dihydrolipoylprotein + 5,10-Methylenetetrahydrofolate + Ammonia (R04125, EC 2.1.2.10). Catalysed by glycine cleavage system T protein (aminomethyltransferase): SiRe_1165.
(3) Dihydrolipoylprotein => Lipoylprotein. Dihydrolipoylprotein + NAD+ <=> Lipoylprotein + NADH + H+ (R03815, EC 1.8.1.4). Catalysed by dihydrolipoyl dehydrogenase: SiRe_0979, SiRe_2640.
(4) From the substrate of step 2: Glycine + Tetrahydrofolate => Ammonia + 5,10-Methylenetetrahydrofolate. Glycine + Tetrahydrofolate + NAD+ <=> 5,10-Methylenetetrahydrofolate + Ammonia + CO2 + NADH + H+ (R01221, EC 1.4.1.27). Catalysed by glycine cleavage system P protein (glycine dehydrogenase) subunit 1: SiRe_1166; glycine cleavage system P protein (glycine dehydrogenase) subunit 2: SiRe_1167; dihydrolipoyl dehydrogenase: SiRe_0979, SiRe_2640; glycine cleavage system T protein (aminomethyltransferase): SiRe_1165; glycine cleavage system H protein: SiRe_0996, SiRe_1032, SiRe_1164.

Further reactions
Glycine <=> L-Serine. 5,10-Methylenetetrahydrofolate + Glycine + H2O <=> Tetrahydrofolate + L-Serine (R00945, EC 2.1.2.1). Catalysed by glycine hydroxymethyltransferase: SiRe_1458.
L-Serine => Pyruvate. L-Serine <=> Pyruvate + Ammonia (R00220, EC 4.3.1.19). Catalysed by threonine dehydratase: SiRe_1749.
3-Phospho-D-glycerate <=> 3-Phosphonooxypyruvate. 3-Phospho-D-glycerate + NAD+ <=> 3-Phosphonooxypyruvate + NADH + H+ (R01513, EC 1.1.1.95). Catalysed by D-3-phosphoglycerate dehydrogenase / 2-oxoglutarate reductase: SiRe_1179.
L-Threonine => 2-Oxobutanoate. L-Threonine <=> 2-Oxobutanoate + Ammonia (R00996, EC 4.3.1.19). Catalysed by threonine dehydratase: SiRe_1749.
L-Serine => L-Tryptophan. L-Serine + Indoleglycerol phosphate <=> L-Tryptophan + D-Glyceraldehyde 3-phosphate + H2O (R02722, EC 4.2.1.20). Catalysed by tryptophan synthase alpha chain: SiRe_1194; tryptophan synthase beta chain: SiRe_0961, SiRe_1195.
D-Glycerate => 2-Phospho-D-glycerate. D-Glycerate + ATP <=> 2-Phospho-D-glycerate + ADP (R08572, EC 2.7.1.165). Catalysed by glycerate 2-kinase: SiRe_1347.
2-Phospho-D-glycerate <=> 3-Phospho-D-glycerate (R01518, EC 5.4.2.11, 5.4.2.12). Catalysed by 2,3-bisphosphoglycerate-dependent phosphoglycerate mutase: SiRe_0052; 2,3-bisphosphoglycerate-independent phosphoglycerate mutase: SiRe_1583.

Modules complete in this genome
Threonine biosynthesis, aspartate => homoserine => threonine (M00018)
Glycine cleavage system (M00621)
